Flagellar assembly - Streptomyces rectiverticillatus
KEGG pathway srk02040
Organism: Streptomyces rectiverticillatus (Prokaryotes > Bacteria > Actinomycetota > Streptomyces)
Genes are placed on KEGG's reference pathway by orthology. The organism may not use every step.
Class: Cellular Processes > Cell motility

Genes
- FGW37_10360: RNA polymerase sigma factor [K03086]
- FGW37_24490: RNA polymerase sigma factor [K03086]
- whiG (FGW37_23750): RNA polymerase sigma factor WhiG [K02405]
